Organism: Oryza punctata

Inferred computationally, by protein orthology, from the curated rice pathway; names of forms and residue numbers follow that pathway's proteins.

Steps (the source gives no order):

1. NADPH + L-Lys + alpha-ketoglutarate-----> SACN + H2O + NADP+
Equation: 2OG [mitochondrial matrix] + L-Lys [mitochondrial matrix] + NADPH [mitochondrial matrix] -> H2O + NADP+ [mitochondrial matrix] + SACN [mitochondrial matrix]
Catalyst: OPUNC02G32320 [mitochondrion], saccharopine dehydrogenase (NADP+, L-lysine-forming) activity (EC 1.5.1.8)
Where:
  2OG = 2-oxoglutarate(2-)
  L-Lys = L-lysinium(1+)
  SACN = L-saccharopinate(1-)

2. Saccharopine ---> 2-aminoadipate-6-semialdehyde
Equation: H2O + SACN [plastid] + NAD+ [plastid stroma] -> 2-aminoadipate-6-semialdehyde [plastid] + L-Glu [plastid stroma] + NADH [plastid stroma]
Catalyst: OPUNC11G02290 [plastid], saccharopine dehydrogenase (NAD+, L-glutamate-forming) activity (EC 1.5.1.9)
Where:
  2-aminoadipate-6-semialdehyde = allysine
  L-Glu = L-glutamate(1-)

3. 2-aminoadipate-6-semialdehyde + NAD + H2O ---> alpha-aminoadipate + NADH
Equation: H2O + 2-aminoadipate-6-semialdehyde [mitochondrial matrix] + NAD+ [mitochondrial matrix] -> alpha-aminoadipate [mitochondrial matrix] + NADH [mitochondrial matrix]
Catalyst: Homologues of aminoadipate semialdehyde dehydrogenase [mitochondrial matrix], L-aminoadipate-semialdehyde dehydrogenase [NAD(P)+] activity (EC 1.2.1.31)
Where:
  alpha-aminoadipate = 2-aminoadipic acid
  Homologues of aminoadipate semialdehyde dehydrogenase = any of OPUNC09G10270, OPUNC09G10220

4. 2-ketoadipate + lipoamide ---> S-glutaryldihydroliopamide + CO2
Equation: 2-OA + LIPAM -> S-glutaryldihydrolipoamide + CO2
Location: mitochondrial matrix
Catalyst: 2-oxoglutarate dehydrogenase E1 component, oxoglutarate dehydrogenase (succinyl-transferring) activity (EC 1.2.4.2)
Where:
  2-OA = 2-oxoadipate(2-)
  LIPAM = lipoamide
  S-glutaryldihydrolipoamide = S(8)-glutaryldihydrolipoamide
  2-oxoglutarate dehydrogenase E1 component = any of OPUNC07G25880, OPUNC04G08650

Participating genes (6): OPUNC02G32320, OPUNC04G08650, OPUNC07G25880, OPUNC09G10220, OPUNC09G10270, OPUNC11G02290

Pathway: Lysine degradation II
Plant Reactome R-OPU-1119365

Parent pathway: Amino acid catabolism